A KEGG organism pathway
Organism: Mycobacterium kansasii ATCC 12478 (Prokaryotes > Bacteria > Actinomycetota > Mycobacterium)
The steps and any description are KEGG's general ones. This genome's genes are matched to them by orthology.
Only part of this genome's gene assignments is listed here.

[Reactions]
  Formamide => Ammonia. Formamide + H2O <=> Formate + Ammonia (R00524, EC 3.5.1.49). Catalysed by formamidase: MKAN_27135.
  L-Asparagine => L-Aspartate. L-Asparagine + H2O <=> L-Aspartate + Ammonia (R00485, EC 3.5.1.1). Catalysed by L-asparaginase: MKAN_27640.
  3-Cyano-L-alanine => gamma-Glutamyl-beta-cyanoalanine. 3-Cyano-L-alanine + L-Glutamate <=> gamma-Glutamyl-beta-cyanoalanine + H2O (R03970, EC 2.3.2.2). Catalysed by gamma-glutamyltranspeptidase / glutathione hydrolase: MKAN_11180.
  3-Aminopropiononitrile => gamma-Glutamyl-beta-aminopropiononitrile. 3-Aminopropiononitrile + L-Glutamate <=> gamma-Glutamyl-beta-aminopropiononitrile + H2O (R03971, EC 2.3.2.2). Catalysed by gamma-glutamyltranspeptidase / glutathione hydrolase: MKAN_11180.
  Dhurrin => (S)-4-Hydroxymandelonitrile. Dhurrin + H2O <=> (S)-4-Hydroxymandelonitrile + beta-D-Glucose (R10035, EC 3.2.1.21). Catalysed by beta-glucosidase: MKAN_16350, MKAN_28750.
  Glycine <=> L-Serine. 5,10-Methylenetetrahydrofolate + Glycine + H2O <=> Tetrahydrofolate + L-Serine (R00945, EC 2.1.2.1). Catalysed by glycine hydroxymethyltransferase: MKAN_08060.
  Prunasin => Mandelonitrile. Prunasin + H2O <=> Mandelonitrile + D-Glucose (R02558, EC 3.2.1.21). Catalysed by beta-glucosidase: MKAN_16350, MKAN_28750.
  Amygdalin => Prunasin. Prunasin + D-Glucose <=> Amygdalin + H2O (R02985, EC 3.2.1.21). Catalysed by beta-glucosidase: MKAN_16350, MKAN_28750.
  Lotaustralin => (2R)-2-Hydroxy-2-methylbutanenitrile. Lotaustralin + H2O <=> (2R)-2-Hydroxy-2-methylbutanenitrile + beta-D-Glucose (R10039, EC 3.2.1.21). Catalysed by beta-glucosidase: MKAN_16350, MKAN_28750.
  Linamarin => Acetone cyanohydrin. Linamarin + H2O <=> Acetone cyanohydrin + beta-D-Glucose (R10040, EC 3.2.1.21). Catalysed by beta-glucosidase: MKAN_16350, MKAN_28750.

Name of this pathway: Cyanoamino acid metabolism - Mycobacterium kansasii ATCC 12478
KEGG pathway mkn00460
Class: Metabolism > Metabolism of other amino acids
